Pathway: Terpenoid backbone biosynthesis - Steroidobacter denitrificans
KEGG pathway sdf00900
Organism: Steroidobacter denitrificans (Prokaryotes > Bacteria > other Gammaproteobacteria > Steroidobacter)
The steps and any description are KEGG's general ones. This genome's genes are matched to them by orthology.
Class: Metabolism > Metabolism of terpenoids and polyketides

[C5 isoprenoid biosynthesis, non-mevalonate pathway (module M00096, partly present)]
Step 1: D-Glyceraldehyde 3-phosphate + Pyruvate <=> 1-Deoxy-D-xylulose 5-phosphate. Pyruvate + D-Glyceraldehyde 3-phosphate <=> 1-Deoxy-D-xylulose 5-phosphate + CO2 (R05636, EC 2.2.1.7). Catalysed by 1-deoxy-D-xylulose-5-phosphate synthase: ACG33_10455.
Step 2: 1-Deoxy-D-xylulose 5-phosphate => 2-C-Methyl-D-erythritol 4-phosphate. 2-C-Methyl-D-erythritol 4-phosphate + NADP+ <=> 1-Deoxy-D-xylulose 5-phosphate + NADPH + H+ (R05688, EC 1.1.1.267). Catalysed by 1-deoxy-D-xylulose-5-phosphate reductoisomerase: ACG33_09650.
Step 3: 2-C-Methyl-D-erythritol 4-phosphate => 4-(Cytidine 5'-diphospho)-2-C-methyl-D-erythritol. 2-C-Methyl-D-erythritol 4-phosphate + CTP <=> 4-(Cytidine 5'-diphospho)-2-C-methyl-D-erythritol + Diphosphate (R05633, EC 2.7.7.60). Catalysed by 2-C-methyl-D-erythritol 4-phosphate cytidylyltransferase: ACG33_09505.
Step 4: 4-(Cytidine 5'-diphospho)-2-C-methyl-D-erythritol => 2-Phospho-4-(cytidine 5'-diphospho)-2-C-methyl-D-erythritol. 4-(Cytidine 5'-diphospho)-2-C-methyl-D-erythritol + ATP <=> 2-Phospho-4-(cytidine 5'-diphospho)-2-C-methyl-D-erythritol + ADP (R05634, EC 2.7.1.148). Catalysed by 4-diphosphocytidyl-2-C-methyl-D-erythritol kinase: ACG33_02535.
Step 5: 2-Phospho-4-(cytidine 5'-diphospho)-2-C-methyl-D-erythritol => 2-C-Methyl-D-erythritol 2,4-cyclodiphosphate. 2-Phospho-4-(cytidine 5'-diphospho)-2-C-methyl-D-erythritol <=> 2-C-Methyl-D-erythritol 2,4-cyclodiphosphate + CMP (R05637, EC 4.6.1.12). Catalysed by 2-C-methyl-D-erythritol 2,4-cyclodiphosphate synthase: ACG33_09500.
Step 6: 2-C-Methyl-D-erythritol 2,4-cyclodiphosphate => 1-Hydroxy-2-methyl-2-butenyl 4-diphosphate. 2-C-Methyl-D-erythritol 2,4-cyclodiphosphate + 2 Reduced ferredoxin <=> 1-Hydroxy-2-methyl-2-butenyl 4-diphosphate + H2O + 2 Oxidized ferredoxin (R08689, EC 1.17.7.1). Catalysed by (E)-4-hydroxy-3-methylbut-2-enyl-diphosphate synthase: ispG (ACG33_06145). Alternatively: 1-Hydroxy-2-methyl-2-butenyl 4-diphosphate + H2O + Oxidized flavodoxin <=> 2-C-Methyl-D-erythritol 2,4-cyclodiphosphate + Reduced flavodoxin (R10859, EC 1.17.7.3). Catalysed by (E)-4-hydroxy-3-methylbut-2-enyl-diphosphate synthase: ispG.
Step 7: 1-Hydroxy-2-methyl-2-butenyl 4-diphosphate => Isopentenyl diphosphate. 1-Hydroxy-2-methyl-2-butenyl 4-diphosphate + 2 Reduced ferredoxin + 2 H+ <=> Isopentenyl diphosphate + 2 Oxidized ferredoxin + H2O (R05884, EC 1.17.7.4). Catalysed by 4-hydroxy-3-methylbut-2-en-1-yl diphosphate reductase: ispH (ACG33_11255).
Step 8: Isopentenyl diphosphate <=> Dimethylallyl diphosphate. Reaction R01123. No gene is listed for this step.

[C10-C20 isoprenoid biosynthesis, bacteria (module M00364, partly present)]
Step 1: Dimethylallyl diphosphate + Isopentenyl diphosphate => Geranyl diphosphate. Dimethylallyl diphosphate + Isopentenyl diphosphate <=> Diphosphate + Geranyl diphosphate (R01658, EC 2.5.1.1). Catalysed by farnesyl diphosphate synthase: ACG33_10450.
Step 2: Geranyl diphosphate + Isopentenyl diphosphate => trans,trans-Farnesyl diphosphate. Geranyl diphosphate + Isopentenyl diphosphate <=> Diphosphate + trans,trans-Farnesyl diphosphate (R02003, EC 2.5.1.10). Catalysed by farnesyl diphosphate synthase: ACG33_10450.
Step 3: trans,trans-Farnesyl diphosphate + Isopentenyl diphosphate => Geranylgeranyl diphosphate. Reaction R02061. No gene is listed for this step.

[Further reactions]
* Acetyl-CoA <=> Acetoacetyl-CoA. 2 Acetyl-CoA <=> CoA + Acetoacetyl-CoA (R00238, EC 2.3.1.16, 2.3.1.9). Catalysed by acetyl-CoA C-acetyltransferase: ACG33_00670, ACG33_03505, ACG33_04450, ACG33_06440, ACG33_10730; acetyl-CoA acyltransferase: ACG33_00745.
* trans-Anhydromevalonate 5-phosphate => Isopentenyl phosphate. trans-Anhydromevalonate 5-phosphate <=> Isopentenyl phosphate + CO2 (R12895, EC 4.1.1.126). Catalysed by flavin prenyltransferase: ACG33_11385.
* 1-Hydroxy-2-methyl-2-butenyl 4-diphosphate => Dimethylallyl diphosphate. Dimethylallyl diphosphate + 2 Oxidized ferredoxin + H2O <=> 1-Hydroxy-2-methyl-2-butenyl 4-diphosphate + 2 Reduced ferredoxin + 2 H+ (R08210, EC 1.17.7.4). Catalysed by 4-hydroxy-3-methylbut-2-en-1-yl diphosphate reductase: ispH.
* trans,trans-Farnesyl diphosphate => di-trans,poly-cis-Undecaprenyl diphosphate. trans,trans-Farnesyl diphosphate + 8 Isopentenyl diphosphate <=> di-trans,poly-cis-Undecaprenyl diphosphate + 8 Diphosphate (R06447, EC 2.5.1.31). Catalysed by undecaprenyl diphosphate synthase: ACG33_09660.
* trans,trans-Farnesyl diphosphate => all-trans-Octaprenyl diphosphate. trans,trans-Farnesyl diphosphate + 5 Isopentenyl diphosphate <=> all-trans-Octaprenyl diphosphate + 5 Diphosphate (R09248, EC 2.5.1.90). Catalysed by octaprenyl-diphosphate synthase: ACG33_11300.
* S-Farnesyl protein => Protein C-terminal S-farnesyl-L-cysteine. S-Farnesyl protein + H2O <=> Protein C-terminal S-farnesyl-L-cysteine + Peptide (R09845, EC 3.4.24.84). Catalysed by STE24 endopeptidase: ACG33_09025.
